Organism: Lotus japonicus
Source: MapMan bin assignment (MapMan store resource 543)

Genes assigned to this bin (10):
lotjagi1g1v0431900, lotjagi2g1v0140400, lotjagi2g1v0254100, lotjagi2g1v0377800, lotjagi4g1v0097500, lotjagi4g1v0133000, lotjagi4g1v0348100, lotjagi5g1v0324400, lotjagi5g1v0365100, lotjagi6g1v0303800

MapMan bin: Protein modification > hydroxylation > prolyl hydroxylase
Identifier: 18.9.1
Parent bin: Protein modification > hydroxylation
